A KEGG organism pathway
Organism: Candidatus Phycorickettsia trachydisci (Prokaryotes > Bacteria > Alphaproteobacteria > Phycorickettsia)
Genes are placed on KEGG's reference pathway by orthology. The organism may not use every step.

Reactions
  Acetyl-CoA <=> Acetoacetyl-CoA. 2 Acetyl-CoA <=> CoA + Acetoacetyl-CoA (R00238, EC 2.3.1.9). Catalysed by acetyl-CoA C-acetyltransferase: phytr_7100.
  Isopentenyl diphosphate <=> Dimethylallyl diphosphate (R01123, EC 5.3.3.2). Catalysed by isopentenyl-diphosphate Delta-isomerase: phytr_4410.
  trans,trans-Farnesyl diphosphate => di-trans,poly-cis-Undecaprenyl diphosphate. trans,trans-Farnesyl diphosphate + 8 Isopentenyl diphosphate <=> di-trans,poly-cis-Undecaprenyl diphosphate + 8 Diphosphate (R06447, EC 2.5.1.31). Catalysed by undecaprenyl diphosphate synthase: phytr_4150.
  trans,trans-Farnesyl diphosphate => all-trans-Octaprenyl diphosphate. trans,trans-Farnesyl diphosphate + 5 Isopentenyl diphosphate <=> all-trans-Octaprenyl diphosphate + 5 Diphosphate (R09248, EC 2.5.1.90). Catalysed by octaprenyl-diphosphate synthase: phytr_9150.

The pathway described above: Terpenoid backbone biosynthesis - Candidatus Phycorickettsia trachydisci
KEGG pathway ptc00900
Class: Metabolism > Metabolism of terpenoids and polyketides
